MapMan bin: Solute transport > primary active transport > P-type ATPase superfamily > P1 family
Species: Lotus japonicus
Database: MapMan bin assignment (MapMan store resource 543)
Identifier: 24.1.2.1
Parent bin: Solute transport > primary active transport > P-type ATPase superfamily
Child terms with annotated genes: Solute transport > primary active transport > P-type ATPase superfamily > P1 family > P1B-type heavy metal cation-transporting ATPase (HMA) (14)

Solute transport > primary active transport > P-type ATPase superfamily > P1 family > P1B-type heavy metal cation-transporting ATPase (HMA) (14):
lotjagi4g1v0304700, lotjagi4g1v0100100, lotjagi5g1v0099900_lc, lotjagi3g1v0088800, lotjagi6g1v0241300, lotjagi3g1v0269100_lc, lotjagi1g1v0371400, lotjagi4g1v0034800, lotjagi4g1v0020900, lotjagi6g1v0243100, lotjagi4g1v0304800, lotjagi3g1v0493500, lotjagi2g1v0433300, lotjagi2g1v0433500
